D-ribose degradation in Shewanella loihica PV-4

Class: Carbohydrate metabolism. Proteins placed by automatic annotation (unreviewed entries).

Sub-pathway: D-ribose 5-phosphate from beta-D-ribopyranose
Step 2 of 2: ribokinase (EC 2.7.1.15). Genes: rbsK (Shew_0696, A3QAS0)
  D-ribose + ATP = D-ribose 5-phosphate + ADP + H(+) [RHEA:13697]
